Organism: Aquilegia coerulea
Source: PlantRegMap
Method: promoter scan with the factor's binding motif, no further support

Genes with the motif in their promoter (1007):
Aqcoe0008s0003 Aqcoe0008s0004 Aqcoe0008s0005 Aqcoe0018s0001 Aqcoe0021s0003 Aqcoe0041s0003 Aqcoe0041s0004 Aqcoe0053s0002 Aqcoe0077s0001 Aqcoe0127s0001 Aqcoe0127s0003 Aqcoe0175s0002 Aqcoe0678s0001 Aqcoe0908s0001 Aqcoe1205s0001 Aqcoe1G004600 Aqcoe1G006600 Aqcoe1G008900 Aqcoe1G009800 Aqcoe1G010500 Aqcoe1G012700 Aqcoe1G014000 Aqcoe1G025000 Aqcoe1G036100 Aqcoe1G036200
Aqcoe1G039600 Aqcoe1G039700 Aqcoe1G040200 Aqcoe1G042000 Aqcoe1G042100 Aqcoe1G042200 Aqcoe1G042500 Aqcoe1G045500 Aqcoe1G045700 Aqcoe1G052000 Aqcoe1G056700 Aqcoe1G059700 Aqcoe1G060100 Aqcoe1G062300 Aqcoe1G063600 Aqcoe1G063800 Aqcoe1G065800 Aqcoe1G065900 Aqcoe1G066400 Aqcoe1G066500 Aqcoe1G068900 Aqcoe1G069800 Aqcoe1G070400 Aqcoe1G072000 Aqcoe1G072400
Aqcoe1G076800 Aqcoe1G079100 Aqcoe1G080400 Aqcoe1G086800 Aqcoe1G091900 Aqcoe1G102900 Aqcoe1G104000 Aqcoe1G107100 Aqcoe1G113500 Aqcoe1G114100 Aqcoe1G116200 Aqcoe1G117300 Aqcoe1G118400 Aqcoe1G119800 Aqcoe1G123100 Aqcoe1G124200 Aqcoe1G127200 Aqcoe1G128500 Aqcoe1G132000 Aqcoe1G134400 Aqcoe1G134500 Aqcoe1G138200 Aqcoe1G141300 Aqcoe1G145300 Aqcoe1G148800
Aqcoe1G156600 Aqcoe1G158800 Aqcoe1G163000 Aqcoe1G172400 Aqcoe1G173500 Aqcoe1G181200 Aqcoe1G188100 Aqcoe1G188900 Aqcoe1G194600 Aqcoe1G194800 Aqcoe1G196800 Aqcoe1G197300 Aqcoe1G203700 Aqcoe1G205600 Aqcoe1G208700 Aqcoe1G211000 Aqcoe1G211700 Aqcoe1G219200 Aqcoe1G222300 Aqcoe1G226900 Aqcoe1G228600 Aqcoe1G234600 Aqcoe1G244000 Aqcoe1G244400 Aqcoe1G259400
Aqcoe1G263700 Aqcoe1G268000 Aqcoe1G268100 Aqcoe1G271900 Aqcoe1G277000 Aqcoe1G277500 Aqcoe1G280100 Aqcoe1G285700 Aqcoe1G288200 Aqcoe1G288600 Aqcoe1G294100 Aqcoe1G294300 Aqcoe1G295800 Aqcoe1G298900 Aqcoe1G300500 Aqcoe1G302600 Aqcoe1G302700 Aqcoe1G314100 Aqcoe1G315400 Aqcoe1G315900 Aqcoe1G316400 Aqcoe1G320800 Aqcoe1G321100 Aqcoe1G322500 Aqcoe1G325400
Aqcoe1G328700 Aqcoe1G336500 Aqcoe1G337800 Aqcoe1G342200 Aqcoe1G350900 Aqcoe1G356500 Aqcoe1G369900 Aqcoe1G372900 Aqcoe1G378900 Aqcoe1G379000 Aqcoe1G380700 Aqcoe1G385900 Aqcoe1G393500 Aqcoe1G393700 Aqcoe1G401300 Aqcoe1G406900 Aqcoe1G409200 Aqcoe1G412400 Aqcoe1G423100 Aqcoe1G423200 Aqcoe1G424200 Aqcoe1G432400 Aqcoe1G432500 Aqcoe1G432700 Aqcoe1G436000
Aqcoe1G444600 Aqcoe1G446600 Aqcoe1G450400 Aqcoe1G451000 Aqcoe1G457000 Aqcoe1G457800 Aqcoe1G460500 Aqcoe1G461200 Aqcoe1G463500 Aqcoe1G467700 Aqcoe1G472300 Aqcoe1G474900 Aqcoe1G475900 Aqcoe1G488200 Aqcoe1G489100 Aqcoe1G489500 Aqcoe1G489600 Aqcoe1G491400 Aqcoe1G493500 Aqcoe1G493900 Aqcoe1G494500 Aqcoe1G494600 Aqcoe1G496500 Aqcoe1G496600 Aqcoe1G499200
Aqcoe1G501400 Aqcoe1G502200 Aqcoe1G503800 Aqcoe2G002300 Aqcoe2G008500 Aqcoe2G011400 Aqcoe2G015700 Aqcoe2G017500 Aqcoe2G017600 Aqcoe2G018300 Aqcoe2G019400 Aqcoe2G020600 Aqcoe2G021800 Aqcoe2G024800 Aqcoe2G029700 Aqcoe2G041200 Aqcoe2G042800 Aqcoe2G042900 Aqcoe2G043100 Aqcoe2G043800 Aqcoe2G047500 Aqcoe2G048100 Aqcoe2G053100 Aqcoe2G053900 Aqcoe2G055000
Aqcoe2G055600 Aqcoe2G065600 Aqcoe2G071100 Aqcoe2G075400 Aqcoe2G077000 Aqcoe2G080600 Aqcoe2G081300 Aqcoe2G084400 Aqcoe2G084700 Aqcoe2G085200 Aqcoe2G085600 Aqcoe2G088900 Aqcoe2G091900 Aqcoe2G093400 Aqcoe2G095400 Aqcoe2G095900 Aqcoe2G099700 Aqcoe2G104500 Aqcoe2G105500 Aqcoe2G105900 Aqcoe2G106200 Aqcoe2G107600 Aqcoe2G108600 Aqcoe2G108800 Aqcoe2G118300
Aqcoe2G123500 Aqcoe2G128800 Aqcoe2G130900 Aqcoe2G132500 Aqcoe2G133700 Aqcoe2G137000 Aqcoe2G142100 Aqcoe2G145200 Aqcoe2G146300 Aqcoe2G155700 Aqcoe2G159500 Aqcoe2G168100 Aqcoe2G169100 Aqcoe2G169900 Aqcoe2G172700 Aqcoe2G173600 Aqcoe2G174600 Aqcoe2G176500 Aqcoe2G179800 Aqcoe2G181100 Aqcoe2G184900 Aqcoe2G187400 Aqcoe2G202500 Aqcoe2G203200 Aqcoe2G205700
Aqcoe2G217400 Aqcoe2G218600 Aqcoe2G221200 Aqcoe2G225700 Aqcoe2G227300 Aqcoe2G229400 Aqcoe2G231200 Aqcoe2G232000 Aqcoe2G232100 Aqcoe2G233600 Aqcoe2G234900 Aqcoe2G241900 Aqcoe2G247100 Aqcoe2G253400 Aqcoe2G254000 Aqcoe2G257100 Aqcoe2G263100 Aqcoe2G267400 Aqcoe2G273900 Aqcoe2G287200 Aqcoe2G290400 Aqcoe2G290800 Aqcoe2G292000 Aqcoe2G292100 Aqcoe2G292700
Aqcoe2G295900 Aqcoe2G297800 Aqcoe2G301100 Aqcoe2G307500 Aqcoe2G312600 Aqcoe2G314000 Aqcoe2G319900 Aqcoe2G323900 Aqcoe2G326500 Aqcoe2G327500 Aqcoe2G329300 Aqcoe2G329500 Aqcoe2G329700 Aqcoe2G333400 Aqcoe2G337900 Aqcoe2G338200 Aqcoe2G340700 Aqcoe2G346100 Aqcoe2G346800 Aqcoe2G349600 Aqcoe2G351000 Aqcoe2G355800 Aqcoe2G357000 Aqcoe2G367200 Aqcoe2G367600
Aqcoe2G370000 Aqcoe2G376200 Aqcoe2G377200 Aqcoe2G384000 Aqcoe2G385500 Aqcoe2G393500 Aqcoe2G394700 Aqcoe2G396200 Aqcoe2G404500 Aqcoe2G404600 Aqcoe2G404700 Aqcoe2G404900 Aqcoe2G407200 Aqcoe2G408500 Aqcoe2G408600 Aqcoe2G408700 Aqcoe2G408900 Aqcoe2G412500 Aqcoe2G416800 Aqcoe2G416900 Aqcoe2G417100 Aqcoe2G418700 Aqcoe2G426200 Aqcoe2G432500 Aqcoe2G436000
Aqcoe2G436200 Aqcoe3G003500 Aqcoe3G007000 Aqcoe3G007100 Aqcoe3G009300 Aqcoe3G014900 Aqcoe3G017100 Aqcoe3G022100 Aqcoe3G023300 Aqcoe3G030900 Aqcoe3G034000 Aqcoe3G034900 Aqcoe3G037300 Aqcoe3G038900 Aqcoe3G039100 Aqcoe3G044200 Aqcoe3G074700 Aqcoe3G078200 Aqcoe3G078500 Aqcoe3G079500 Aqcoe3G089700 Aqcoe3G093400 Aqcoe3G095000 Aqcoe3G098700 Aqcoe3G101500
Aqcoe3G103000 Aqcoe3G106700 Aqcoe3G108300 Aqcoe3G115900 Aqcoe3G116400 Aqcoe3G121100 Aqcoe3G123300 Aqcoe3G145500 Aqcoe3G147100 Aqcoe3G149300 Aqcoe3G150000 Aqcoe3G158700 Aqcoe3G159500 Aqcoe3G163100 Aqcoe3G163200 Aqcoe3G163900 Aqcoe3G164200 Aqcoe3G164500 Aqcoe3G169500 Aqcoe3G174000 Aqcoe3G175600 Aqcoe3G178000 Aqcoe3G178300 Aqcoe3G184800 Aqcoe3G185800
Aqcoe3G188000 Aqcoe3G188300 Aqcoe3G189200 Aqcoe3G190000 Aqcoe3G194000 Aqcoe3G196000 Aqcoe3G197400 Aqcoe3G199900 Aqcoe3G200000 Aqcoe3G200400 Aqcoe3G203100 Aqcoe3G216800 Aqcoe3G218400 Aqcoe3G220600 Aqcoe3G225800 Aqcoe3G228400 Aqcoe3G234300 Aqcoe3G236000 Aqcoe3G237000 Aqcoe3G247600 Aqcoe3G250600 Aqcoe3G254600 Aqcoe3G262000 Aqcoe3G262600 Aqcoe3G263100
Aqcoe3G265700 Aqcoe3G267500 Aqcoe3G269700 Aqcoe3G275400 Aqcoe3G279900 Aqcoe3G280000 Aqcoe3G281100 Aqcoe3G283400 Aqcoe3G288600 Aqcoe3G289200 Aqcoe3G290000 Aqcoe3G291100 Aqcoe3G291500 Aqcoe3G300500 Aqcoe3G300700 Aqcoe3G301400 Aqcoe3G303700 Aqcoe3G304800 Aqcoe3G306800 Aqcoe3G309200 Aqcoe3G309300 Aqcoe3G314100 Aqcoe3G314200 Aqcoe3G314800 Aqcoe3G314900
Aqcoe3G316900 Aqcoe3G318400 Aqcoe3G321800 Aqcoe3G330500 Aqcoe3G333400 Aqcoe3G336100 Aqcoe3G341200 Aqcoe3G341300 Aqcoe3G343200 Aqcoe3G344100 Aqcoe3G346900 Aqcoe3G352300 Aqcoe3G354800 Aqcoe3G362800 Aqcoe3G372800 Aqcoe3G378700 Aqcoe3G380800 Aqcoe3G387600 Aqcoe3G391200 Aqcoe3G392400 Aqcoe3G393900 Aqcoe3G394500 Aqcoe3G397300 Aqcoe3G398100 Aqcoe3G401500
Aqcoe3G402600 Aqcoe3G415000 Aqcoe3G415500 Aqcoe3G416000 Aqcoe3G417100 Aqcoe3G428100 Aqcoe3G429400 Aqcoe3G430300 Aqcoe3G431000 Aqcoe3G434800 Aqcoe3G434900 Aqcoe3G442000 Aqcoe4G000100 Aqcoe4G000500 Aqcoe4G001700 Aqcoe4G009900 Aqcoe4G010300 Aqcoe4G014300 Aqcoe4G018600 Aqcoe4G022800 Aqcoe4G024600 Aqcoe4G031600 Aqcoe4G040000 Aqcoe4G049100 Aqcoe4G049900
Aqcoe4G067300 Aqcoe4G068200 Aqcoe4G069500 Aqcoe4G071900 Aqcoe4G078300 Aqcoe4G082700 Aqcoe4G095500 Aqcoe4G100700 Aqcoe4G101000 Aqcoe4G102700 Aqcoe4G103600 Aqcoe4G105800 Aqcoe4G119000 Aqcoe4G121200 Aqcoe4G122500 Aqcoe4G123200 Aqcoe4G123800 Aqcoe4G125400 Aqcoe4G128000 Aqcoe4G142500 Aqcoe4G143500 Aqcoe4G146200 Aqcoe4G147000 Aqcoe4G154200 Aqcoe4G160300
Aqcoe4G164800 Aqcoe4G165400 Aqcoe4G165600 Aqcoe4G165700 Aqcoe4G168000 Aqcoe4G182200 Aqcoe4G184100 Aqcoe4G186900 Aqcoe4G187200 Aqcoe4G192800 Aqcoe4G201500 Aqcoe4G201700 Aqcoe4G207800 Aqcoe4G208700 Aqcoe4G211800 Aqcoe4G214800 Aqcoe4G214900 Aqcoe4G215500 Aqcoe4G215700 Aqcoe4G216400 Aqcoe4G218100 Aqcoe4G226900 Aqcoe4G232100 Aqcoe4G237800 Aqcoe4G239900
Aqcoe4G241900 Aqcoe4G242100 Aqcoe4G243800 Aqcoe4G245500 Aqcoe4G257100 Aqcoe4G257400 Aqcoe4G258300 Aqcoe4G270900 Aqcoe4G277400 Aqcoe4G285400 Aqcoe4G286100 Aqcoe4G302600 Aqcoe4G306000 Aqcoe4G307400 Aqcoe4G310800 Aqcoe4G311300 Aqcoe4G312400 Aqcoe4G314400 Aqcoe5G003700 Aqcoe5G003800 Aqcoe5G009600 Aqcoe5G011800 Aqcoe5G018600 Aqcoe5G026900 Aqcoe5G027400
Aqcoe5G040600 Aqcoe5G048600 Aqcoe5G050600 Aqcoe5G050700 Aqcoe5G051500 Aqcoe5G054300 Aqcoe5G057700 Aqcoe5G060200 Aqcoe5G062200 Aqcoe5G063100 Aqcoe5G064300 Aqcoe5G064400 Aqcoe5G066000 Aqcoe5G068200 Aqcoe5G071500 Aqcoe5G074400 Aqcoe5G087700 Aqcoe5G090200 Aqcoe5G091300 Aqcoe5G093900 Aqcoe5G099000 Aqcoe5G105300 Aqcoe5G109700 Aqcoe5G116200 Aqcoe5G120000
Aqcoe5G121400 Aqcoe5G121500 Aqcoe5G124700 Aqcoe5G126200 Aqcoe5G127900 Aqcoe5G128600 Aqcoe5G129600 Aqcoe5G129700 Aqcoe5G132400 Aqcoe5G141800 Aqcoe5G143000 Aqcoe5G144200 Aqcoe5G146700 Aqcoe5G150800 Aqcoe5G151100 Aqcoe5G152400 Aqcoe5G153600 Aqcoe5G159300 Aqcoe5G161100 Aqcoe5G162500 Aqcoe5G164300 Aqcoe5G165600 Aqcoe5G167700 Aqcoe5G173800 Aqcoe5G175000
Aqcoe5G179400 Aqcoe5G182600 Aqcoe5G185800 Aqcoe5G185900 Aqcoe5G190100 Aqcoe5G191200 Aqcoe5G191500 Aqcoe5G192900 Aqcoe5G194400 Aqcoe5G194700 Aqcoe5G199800 Aqcoe5G199900 Aqcoe5G200200 Aqcoe5G204300 Aqcoe5G206500 Aqcoe5G215200 Aqcoe5G215300 Aqcoe5G219300 Aqcoe5G227400 Aqcoe5G227600 Aqcoe5G238200 Aqcoe5G246500 Aqcoe5G250200 Aqcoe5G253000 Aqcoe5G254900
Aqcoe5G267900 Aqcoe5G270300 Aqcoe5G272400 Aqcoe5G274900 Aqcoe5G275000 Aqcoe5G277100 Aqcoe5G279100 Aqcoe5G282400 Aqcoe5G288600 Aqcoe5G293000 Aqcoe5G293500 Aqcoe5G294700 Aqcoe5G301000 Aqcoe5G302500 Aqcoe5G303500 Aqcoe5G306400 Aqcoe5G307200 Aqcoe5G308000 Aqcoe5G314400 Aqcoe5G321300 Aqcoe5G332400 Aqcoe5G333900 Aqcoe5G336500 Aqcoe5G336600 Aqcoe5G339100
Aqcoe5G342300 Aqcoe5G342400 Aqcoe5G344600 Aqcoe5G344900 Aqcoe5G345700 Aqcoe5G347600 Aqcoe5G348900 Aqcoe5G350200 Aqcoe5G352600 Aqcoe5G352900 Aqcoe5G356100 Aqcoe5G357100 Aqcoe5G358700 Aqcoe5G359100 Aqcoe5G359200 Aqcoe5G361600 Aqcoe5G362800 Aqcoe5G363200 Aqcoe5G363300 Aqcoe5G364300 Aqcoe5G366600 Aqcoe5G367800 Aqcoe5G367900 Aqcoe5G368200 Aqcoe5G374100
Aqcoe5G374200 Aqcoe5G378500 Aqcoe5G381600 Aqcoe5G382900 Aqcoe5G383000 Aqcoe5G389200 Aqcoe5G390200 Aqcoe5G392700 Aqcoe5G399900 Aqcoe5G400000 Aqcoe5G402500 Aqcoe5G403700 Aqcoe5G407200 Aqcoe5G408100 Aqcoe5G409900 Aqcoe5G410200 Aqcoe5G410300 Aqcoe5G414700 Aqcoe5G415200 Aqcoe5G417400 Aqcoe5G418300 Aqcoe5G420200 Aqcoe5G421600 Aqcoe5G422700 Aqcoe5G423900
Aqcoe5G424200 Aqcoe5G424300 Aqcoe5G429800 Aqcoe5G440100 Aqcoe5G443600 Aqcoe5G444500 Aqcoe5G445600 Aqcoe5G450600 Aqcoe5G450800 Aqcoe5G450900 Aqcoe5G456600 Aqcoe5G456700 Aqcoe5G465800 Aqcoe5G469700 Aqcoe5G473900 Aqcoe5G475400 Aqcoe6G000500 Aqcoe6G000700 Aqcoe6G001600 Aqcoe6G001800 Aqcoe6G001900 Aqcoe6G002200 Aqcoe6G003300 Aqcoe6G003500 Aqcoe6G003600
Aqcoe6G004800 Aqcoe6G004900 Aqcoe6G008300 Aqcoe6G008400 Aqcoe6G009100 Aqcoe6G011900 Aqcoe6G015300 Aqcoe6G015400 Aqcoe6G016200 Aqcoe6G019600 Aqcoe6G023900 Aqcoe6G028100 Aqcoe6G030400 Aqcoe6G035200 Aqcoe6G040000 Aqcoe6G040300 Aqcoe6G046100 Aqcoe6G046200 Aqcoe6G052600 Aqcoe6G056800 Aqcoe6G066500 Aqcoe6G066600 Aqcoe6G067500 Aqcoe6G069500 Aqcoe6G069600
Aqcoe6G071000 Aqcoe6G073000 Aqcoe6G080500 Aqcoe6G081900 Aqcoe6G082600 Aqcoe6G083900 Aqcoe6G086700 Aqcoe6G086800 Aqcoe6G090900 Aqcoe6G093000 Aqcoe6G096200 Aqcoe6G096500 Aqcoe6G096600 Aqcoe6G097700 Aqcoe6G098500 Aqcoe6G102100 Aqcoe6G109000 Aqcoe6G111700 Aqcoe6G112100 Aqcoe6G112700 Aqcoe6G113000 Aqcoe6G113700 Aqcoe6G114500 Aqcoe6G120000 Aqcoe6G120100
Aqcoe6G122000 Aqcoe6G131800 Aqcoe6G137300 Aqcoe6G138500 Aqcoe6G140400 Aqcoe6G141200 Aqcoe6G141300 Aqcoe6G148400 Aqcoe6G150900 Aqcoe6G151500 Aqcoe6G167800 Aqcoe6G168700 Aqcoe6G177800 Aqcoe6G189700 Aqcoe6G190400 Aqcoe6G190700 Aqcoe6G194300 Aqcoe6G194900 Aqcoe6G197900 Aqcoe6G200700 Aqcoe6G208200 Aqcoe6G209700 Aqcoe6G210400 Aqcoe6G222600 Aqcoe6G222700
Aqcoe6G234400 Aqcoe6G238100 Aqcoe6G241000 Aqcoe6G242600 Aqcoe6G246300 Aqcoe6G247000 Aqcoe6G247300 Aqcoe6G254300 Aqcoe6G254600 Aqcoe6G257300 Aqcoe6G257500 Aqcoe6G261100 Aqcoe6G263000 Aqcoe6G263200 Aqcoe6G265500 Aqcoe6G268000 Aqcoe6G269800 Aqcoe6G272200 Aqcoe6G273300 Aqcoe6G275900 Aqcoe6G277100 Aqcoe6G281800 Aqcoe6G283500 Aqcoe6G286000 Aqcoe6G286100
Aqcoe6G287100 Aqcoe6G287200 Aqcoe6G291800 Aqcoe6G293800 Aqcoe6G295500 Aqcoe6G310400 Aqcoe6G317300 Aqcoe6G319300 Aqcoe6G326100 Aqcoe6G326200 Aqcoe7G004200 Aqcoe7G005300 Aqcoe7G007800 Aqcoe7G020000 Aqcoe7G023200 Aqcoe7G026600 Aqcoe7G029200 Aqcoe7G030900 Aqcoe7G033800 Aqcoe7G034300 Aqcoe7G035500 Aqcoe7G037900 Aqcoe7G039600 Aqcoe7G040200 Aqcoe7G040400
Aqcoe7G040500 Aqcoe7G041300 Aqcoe7G044200 Aqcoe7G045700 Aqcoe7G047500 Aqcoe7G048100 Aqcoe7G053500 Aqcoe7G054500 Aqcoe7G055800 Aqcoe7G056100 Aqcoe7G060400 Aqcoe7G063300 Aqcoe7G071900 Aqcoe7G072000 Aqcoe7G073300 Aqcoe7G075600 Aqcoe7G077700 Aqcoe7G078900 Aqcoe7G079900 Aqcoe7G080700 Aqcoe7G085900 Aqcoe7G087500 Aqcoe7G090400 Aqcoe7G096500 Aqcoe7G097800
Aqcoe7G097900 Aqcoe7G100600 Aqcoe7G102600 Aqcoe7G103300 Aqcoe7G105100 Aqcoe7G106100 Aqcoe7G106800 Aqcoe7G106900 Aqcoe7G107700 Aqcoe7G109500 Aqcoe7G110200 Aqcoe7G110300 Aqcoe7G110500 Aqcoe7G111300 Aqcoe7G114600 Aqcoe7G115300 Aqcoe7G115500 Aqcoe7G117000 Aqcoe7G117700 Aqcoe7G124200 Aqcoe7G125400 Aqcoe7G126900 Aqcoe7G127400 Aqcoe7G128300 Aqcoe7G129300
Aqcoe7G131300 Aqcoe7G131400 Aqcoe7G131600 Aqcoe7G135700 Aqcoe7G135800 Aqcoe7G137500 Aqcoe7G137600 Aqcoe7G141000 Aqcoe7G148600 Aqcoe7G150700 Aqcoe7G152500 Aqcoe7G153400 Aqcoe7G154000 Aqcoe7G159700 Aqcoe7G160100 Aqcoe7G162500 Aqcoe7G163700 Aqcoe7G165000 Aqcoe7G171100 Aqcoe7G173200 Aqcoe7G179700 Aqcoe7G183100 Aqcoe7G190600 Aqcoe7G191600 Aqcoe7G194100
Aqcoe7G197800 Aqcoe7G198400 Aqcoe7G205700 Aqcoe7G207200 Aqcoe7G210400 Aqcoe7G211500 Aqcoe7G224100 Aqcoe7G245000 Aqcoe7G245100 Aqcoe7G245200 Aqcoe7G248700 Aqcoe7G260500 Aqcoe7G262300 Aqcoe7G267000 Aqcoe7G268900 Aqcoe7G274700 Aqcoe7G275500 Aqcoe7G278100 Aqcoe7G279200 Aqcoe7G281200 Aqcoe7G281700 Aqcoe7G285700 Aqcoe7G286000 Aqcoe7G286600 Aqcoe7G289200
Aqcoe7G294800 Aqcoe7G295000 Aqcoe7G297500 Aqcoe7G298600 Aqcoe7G303300 Aqcoe7G303600 Aqcoe7G311200 Aqcoe7G312300 Aqcoe7G319900 Aqcoe7G321800 Aqcoe7G321900 Aqcoe7G324400 Aqcoe7G332100 Aqcoe7G333000 Aqcoe7G333400 Aqcoe7G338500 Aqcoe7G339600 Aqcoe7G347200 Aqcoe7G356900 Aqcoe7G357900 Aqcoe7G365600 Aqcoe7G365700 Aqcoe7G366500 Aqcoe7G370500 Aqcoe7G377500
Aqcoe7G378200 Aqcoe7G380300 Aqcoe7G385300 Aqcoe7G387400 Aqcoe7G394600 Aqcoe7G395700 Aqcoe7G399100 Aqcoe7G399200 Aqcoe7G401600 Aqcoe7G405100 Aqcoe7G405200 Aqcoe7G408100 Aqcoe7G409100 Aqcoe7G409200 Aqcoe7G409300 Aqcoe7G409900 Aqcoe7G411000 Aqcoe7G411300 Aqcoe7G411500 Aqcoe7G414500 Aqcoe7G415500 Aqcoe7G415600 Aqcoe7G420600 Aqcoe7G421500 Aqcoe7G425600
Aqcoe7G425700 Aqcoe7G428000 Aqcoe7G430000 Aqcoe7G435200 Aqcoe7G437600 Aqcoe7G438300 Aqcoe7G442900

Regulon: Aqcoe6G259000 targets
